# hsa-miR-1262
Organism: Homo sapiens
Evidence: text mining, prediction, high-throughput screens or automatic expansion of pathway diagrams; not curated as such by hand
Identifier: MIMAT0005914

Text-mined or predicted regulation:
1. Transcription factors without a cited paper, each regulates transcription of hsa-miR-1262: FOS, GATA2, JUN [ENCODE]